# Protein translocation > chloroplast > thylakoid membrane Tat translocation system > component HCF106

Organism: Elaeis guineensis
Source: MapMan bin assignment (PLAZA 5.0)

Genes assigned to this bin (2):
- p5.00_sc00017_p0203
- p5.00_sc00134_p0063

Identifier: 23.1.6.3
Parent bin: Protein translocation > chloroplast > thylakoid membrane Tat translocation system
